# Ubiquitin mediated proteolysis - Haemaphysalis longicornis (longhorned tick)
KEGG pathway hlg04120
Organism: Haemaphysalis longicornis (longhorned tick) (Eukaryotes > Animals > other Arthropods > Chelicerates)
Genes are placed on KEGG's reference pathway by orthology. The organism may not use every step.
Only part of this genome's gene assignments is listed here.
Class: Genetic Information Processing > Folding, sorting and degradation

## Genes
  144178673: cullin 1 [K03347]
  Slmb (144155901): F-box and WD-40 domain protein 1/11 [K03362]
  Roc1a (144174207): E3 ubiquitin-protein ligase RBX1 [K03868; EC 2.3.2.32]
  Cul3 (144169591): cullin 3 [K03869]
  Eloc (144159247): elongin-C [K03872]
  Elob (144162865): elongin-B [K03873]
  144146013: ubiquitin-conjugating enzyme E2 L3 [K04552; EC 2.3.2.23]
  Ubc4 (144174200): ubiquitin-conjugating enzyme (huntingtin interacting protein 2) [K04649; EC 2.3.2.23]
  Eff (144153796): ubiquitin-conjugating enzyme E2 D [K06689; EC 2.3.2.23]
  144169634: ubiquitin B/C [K08770]
  144138630: STIP1 homology and U-box containing protein 1 [K09561; EC 2.3.2.27]
  Stub1 (144138633): STIP1 homology and U-box containing protein 1 [K09561; EC 2.3.2.27]
  Ube2g1 (144144637): ubiquitin-conjugating enzyme E2 G1 [K10575; EC 2.3.2.23]
  144159402: ubiquitin-conjugating enzyme E2 H [K10576; EC 2.3.2.23]
  Lwr (144138361): ubiquitin-conjugating enzyme E2 I [K10577]
  144137551: ubiquitin-conjugating enzyme E2 M [K10579; EC 2.3.2.34]
  144159054: ubiquitin-conjugating enzyme E2 N [K10580; EC 2.3.2.23]
  144165153: ubiquitin-protein ligase E3 B [K10588; EC 2.3.2.26]
  Prp19 (144148944): pre-mRNA-processing factor 19 [K10599; EC 2.3.2.27]
  Sip3 (144149364): E3 ubiquitin-protein ligase synoviolin [K10601; EC 2.3.2.27]
  Uba3 (144145980): NEDD8-activating enzyme E1 [K10686; EC 6.2.1.64]
  Ubc2 (144155758): ubiquitin-conjugating enzyme E2 E [K20217; EC 2.3.2.23]
  144173867: anaphase-promoting complex subunit 15 [K25228]
